A KEGG organism pathway
Organism: Poeciliopsis prolifica (blackstripe livebearer) (Eukaryotes > Animals > Fishes > other Teleostei)
Genes are placed on KEGG's reference pathway by orthology. The organism may not use every step.

## Interactions and regulation (reference wiring, genes placed by orthology)
  elf2a group (elf2a, 129360438 [ELF1_2_4], 129360439 [ELF1_2_4], 129361807 [ELF1_2_4], 129367055 [ELF1_2_4]) induces expression of 129368293 [CASP7]/129379829 [CASP7].
  prdx4/129376704 [PRDX2_4] inhibits xiap.
  xiap inhibits 129368293 [CASP7]/129379829 [CASP7] and traf4a.
  129368293 [CASP7]/129379829 [CASP7] inhibits btf3 group (btf3, btf3l4, 129366136 [EGD1], 129378028 [EGD1]), lmnb2/lmnb1, eif5 and parp1.
  traf4a activates map3k5/si:ch211-1i11.3.
  map3k5/si:ch211-1i11.3 indirectly activates mapk8a group (mapk8a, mapk9, mapk10, 129377482 [JNK]).
  mapk8a group activates jun/129355050 [JUN]/129361914 [JUN] by phosphorylation.
  jun/129355050 [JUN]/129361914 [JUN] induces expression of dusp10.
  dusp10 inhibits mapk8a group.
  eif2ak3 activates atf4b/atf4a.
  atf4b/atf4a inhibits and represses expression of xiap.
  129374773 [HTRA2] inhibits xiap.
  casp10/casp8/129362322 [CASP8] activates 129368293 [CASP7]/129379829 [CASP7].
  egfra/129354379 [EGFR] activates kras/zgc:55558.
  kras/zgc:55558 activates braf.
  braf activates mapk3/mapk1.
  The complex of stk3 + sav1 + lats2/lats1 inhibits and represses expression of xiap.
  atm activates tp63.
  atr activates tp63.
  traf6 activates the complex of tab2 + map3k7/129374872 [MAP3K7].

## Genes
  129366136: nascent polypeptide-associated complex subunit beta [K01527]
  btf3 (129374264): nascent polypeptide-associated complex subunit beta [K01527]
  btf3l4 (129374454): nascent polypeptide-associated complex subunit beta [K01527]
  129378028: nascent polypeptide-associated complex subunit beta [K01527]
  apaf1 (129375625): apoptotic protease-activating factor 1 isoform X1 [K02084]
  bokb (129361669): Bcl-2-related ovarian killer protein [K02561]
  boka (129379944): Bcl-2-related ovarian killer protein [K02561]
  traf6 (129364077): TNF receptor-associated factor 6 [K03175; EC 2.3.2.27]
  eif5 (129377406): translation initiation factor 5 [K03262]
  prdx4 (129368649): peroxiredoxin-4 [K03386; EC 1.11.1.24]
  129376704: peroxiredoxin-like [K03386; EC 1.11.1.24]
  129354379: LOW QUALITY PROTEIN: melanoma receptor tyrosine-protein kinase-like [K04361; EC 2.7.10.1]
  egfra (129362259): epidermal growth factor receptor [K04361; EC 2.7.10.1]
  braf (129354756): serine/threonine-protein kinase B-raf [K04365; EC 2.7.11.1]
  mapk3 (129363822): mitogen-activated protein kinase 3 [K04371; EC 2.7.11.24]
  mapk1 (129365801): mitogen-activated protein kinase 1 [K04371; EC 2.7.11.24]
  atf4b (129363883): activating transcription factor 4b [K04374]
  atf4a (129366819): cyclic AMP-dependent transcription factor ATF-4 isoform X1 [K04374]
  129368293: LOW QUALITY PROTEIN: caspase-7-like [K04397; EC 3.4.22.60]
  129379829: caspase-3-like isoform X1 [K04397; EC 3.4.22.60]
  casp10 (129360854): caspase-8 [K04398; EC 3.4.22.61]
  casp8 (129361690): caspase-8 [K04398; EC 3.4.22.61]
  129362322: caspase-8-like [K04398; EC 3.4.22.61]
  tab2 (129369168): TAK1-binding protein 2 [K04404]
  stk3 (129374962): serine/threonine-protein kinase 3 isoform X1 [K04412]
  si:ch211-1i11.3 (129370974): mitogen-activated protein kinase kinase kinase 5 [K04426; EC 2.7.11.25]
  map3k5 (129375300): mitogen-activated protein kinase kinase kinase 5 [K04426; EC 2.7.11.25]
  map3k7 (129369039): mitogen-activated protein kinase kinase kinase 7 isoform X1 [K04427; EC 2.7.11.25]
  129374872: mitogen-activated protein kinase kinase kinase 7-like isoform X1 [K04427; EC 2.7.11.25]
  mapk8a (129359549): mitogen-activated protein kinase 8 isoform X1 [K04440; EC 2.7.11.24]
  mapk9 (129362518): mitogen-activated protein kinase 9 isoform X1 [K04440; EC 2.7.11.24]
  mapk10 (129374084): mitogen-activated protein kinase 10 isoform X1 [K04440; EC 2.7.11.24]
  129377482: mitogen-activated protein kinase 8 isoform X1 [K04440; EC 2.7.11.24]
  129355050: transcription factor AP-1 [K04448]
  129361914: transcription factor AP-1 [K04448]
  jun (129378374): transcription factor AP-1 [K04448]
  xiap (129362905): E3 ubiquitin-protein ligase XIAP [K04725; EC 2.3.2.27]
  aifm1 (129368638): apoptosis-inducing factor 1, mitochondrial isoform X1 [K04727; EC 1.-.-.-]
  atm (129359151): serine-protein kinase ATM isoform X1 [K04728; EC 2.7.11.1]
  tspo (129354108): translocator protein [K05770]
  129358175: translocator protein-like [K05770]
  mfn2 (129371796): mitofusin 2 [K06030; EC 3.6.5.-]
  atr (129365402): serine/threonine-protein kinase ATR [K06640; EC 2.7.11.1]
  lmnb2 (129354669): lamin-B2 [K07611]
  lmnb1 (129355352): lamin-B1 [K07611]
  zgc:55558 (129363290): GTPase KRas [K07827]
  kras (129365107): GTPase KRas isoform X1 [K07827]
  rhot1a (129363215): mitochondrial Rho GTPase 1 [K07870; EC 3.6.5.-]
  129374773: serine protease HTRA2, mitochondrial-like isoform X1 [K08669; EC 3.4.21.108]
  129353957: cytochrome c [K08738]
  129361287: cytochrome c [K08738]
  129378559: cytochrome c [K08738]
  lats2 (129360899): serine/threonine-protein kinase LATS2 [K08791; EC 2.7.11.1]
  lats1 (129375275): serine/threonine-protein kinase LATS1 [K08791; EC 2.7.11.1]
  eif2ak3 (129377287): eukaryotic translation initiation factor 2-alpha kinase 3 [K08860; EC 2.7.11.1]
  elf2a (129353839): ETS-related transcription factor Elf-2a isoform X1 [K09428]
  129360438: ETS-related transcription factor Elf-4-like isoform X1 [K09428]
  129360439: ETS-related transcription factor Elf-4-like isoform X1 [K09428]
  129361807: ETS-related transcription factor Elf-1-like isoform X1 [K09428]
  129367055: ETS-related transcription factor Elf-2-like isoform X1 [K09428]
  traf4a (129369758): TNF receptor-associated factor 4 [K09848]
  tp63 (129351209): tumor protein p63 [K10149]
  birc6 (129359563): baculoviral IAP repeat-containing protein 6 isoform X1 [K10586; EC 2.3.2.23]
  sav1 (129365085): scaffold protein salvador [K16686]
  dnm1l (129359505): dynamin-1-like protein isoform X1 [K17065; EC 3.6.5.5]
  si:dkey-32e23.4 (129372198): dynamin-1-like protein isoform X1 [K17065; EC 3.6.5.5]
  129376109: dynamin-1-like protein isoform X1 [K17065; EC 3.6.5.5]
  dusp10 (129375364): dual specificity protein phosphatase 10 [K20216; EC 3.1.3.16, 3.1.3.48]
  parp1 (129351238): poly [ADP-ribose] polymerase 1 [K24070; EC 2.4.2.30]

The pathway described above: Apoptosis - fly - Poeciliopsis prolifica (blackstripe livebearer)
KEGG pathway pprl04214
Class: Cellular Processes > Cell growth and death
